One subsystem of EMBL GEMs Nocardia mexicana NBRC 108244, a genome-scale metabolic model of Nocardia mexicana NBRC 108244: 3 reactions and 3 genes.
The model file names no subsystems; reactions are grouped by the subsystem or pathway that their identifiers have in BiGG, VMH, KEGG or MetaCyc, so a group may be only a fragment of its pathway.

reaction | equation | compartment | EC | gene rule | PMID
Adenylate kinase (Inorganic triphosphate) | AMP + Inorganic triphosphate <=> ADP + Diphosphate | cytosol | 2.7.4.3 | WP_068020635.1 | -
CTP synthase  NH3 | ATP + Ammonium + UTP => ADP + CTP + 2 H+ + Phosphate | cytosol | 6.3.4.2 | WP_068025099.1 | -
5-Methylcytosine aminohydrolase | H+ + H2O + 5-Methylcytosine <=> Ammonium + Thymine | cytosol | 3.5.4.1 | WP_068022925.1 | -

Genes: WP_068020635.1, WP_068025099.1, WP_068022925.1

Subsystem: Nucleotide Metabolism